# Vesicle trafficking > endocytic trafficking > clathrin-independent machinery

Organism: Triticum aestivum
Source: MapMan bin assignment (PLAZA 5.0)

Vesicle trafficking > endocytic trafficking > clathrin-independent machinery > adapter protein (Flotillin) (14):
LOC123059579, LOC123068064, LOC123090762, LOC123107419, LOC123116556, LOC123125156, LOC123125159, LOC123130440, LOC123144001, LOC123167669, TraesCS1A03G0428900, TraesCS5A03G0731600, TraesCS5B03G0769500, TraesCS6B03G0435700

Identifier: 22.4.5
Parent bin: Vesicle trafficking > endocytic trafficking
Child terms with annotated genes: Vesicle trafficking > endocytic trafficking > clathrin-independent machinery > adapter protein (Flotillin) (14)
